# Integrated stress response (ISR) signaling pathway - Helicoverpa armigera (cotton bollworm)
KEGG pathway haw04156
Organism: Helicoverpa armigera (cotton bollworm) (Eukaryotes > Animals > Insects > Lepidoptera)
Projected from a reference pathway through KEGG orthologs, so not all of it need apply to this organism.
Class: Cellular Processes > Cell growth and death

Genes
- eIF2alpha (110383132): eukaryotic translation initiation factor 2 subunit 1 [K03237]
- eIF2beta (110374368): translation initiation factor 2 subunit 2 [K03238]
- eIF2Balpha (110377169): translation initiation factor eIF-2B subunit alpha [K03239]
- eIF2Bepsilon (110372312): translation initiation factor eIF-2B subunit epsilon [K03240]
- eIF2Bgamma (110378977): translation initiation factor eIF-2B subunit gamma [K03241]
- eIF2Bdelta (110377512): translation initiation factor eIF-2B subunit delta [K03680]
- Hsc70-5 (110382555): molecular chaperone DnaK [K04043]
- Hsp83 (110380968): heat shock protein 83 [K04079]
- crc (110370227): activating transcription factor of chaperone isoform X2 [K04374]
- TOR1 (110375789): serine/threonine-protein kinase mTor isoform X2 [K07203; EC 2.7.11.1]
- mTor (110375826): serine/threonine-protein kinase mTOR isoform X1 [K07203; EC 2.7.11.1]
- raptor (110381466): regulatory-associated protein of mTOR [K07204]
- 110373724: putative glutathione-specific gamma-glutamylcyclotransferase 2 [K07232; EC 4.3.2.7]
- 126054036: putative glutathione-specific gamma-glutamylcyclotransferase 2 [K07232; EC 4.3.2.7]
- Lst8 (110372766): target of rapamycin complex subunit lst8 [K08266]
- Atg8 (110370167): LOW QUALITY PROTEIN: gamma-aminobutyric acid receptor-associated protein [K08341]
- 135117507: LOW QUALITY PROTEIN: gamma-aminobutyric acid receptor-associated protein-like [K08341]
- Lon (110378874): lon protease homolog, mitochondrial isoform X1 [K08675; EC 3.4.21.53]
- PEK (110371333): eukaryotic translation initiation factor 2-alpha kinase 3 [K08860; EC 2.7.11.1]
- Hsc70-3 (110374656): endoplasmic reticulum chaperone BiP [K09490; EC 5.6.1.10]
- 110379682: eukaryotic translation initiation factor 2-alpha kinase 1 [K16194; EC 2.7.11.1]
- Gcn2 (110375861): eukaryotic translation initiation factor 2-alpha kinase 4 [K16196; EC 2.7.11.1]
- Tti1 (110375338): LOW QUALITY PROTEIN: TELO2-interacting protein 1 homolog [K20403]
- Chchd2 (110375895): coiled-coil-helix-coiled-coil-helix domain-containing protein 10, mitochondrial [K22758]
- Chchd2 (110375896): coiled-coil-helix-coiled-coil-helix domain-containing protein 10 [K22759]
